Tyrosine metabolism in Pseudopelagicola gijangensis DSM 100564
Subsystem of EMBL GEMs Pseudopelagicola gijangensis DSM 100564, a genome-scale metabolic model of Pseudopelagicola gijangensis DSM 100564. It holds 6 reactions and 7 genes.
The model file names no subsystems; reactions are grouped by the subsystem or pathway that their identifiers have in BiGG, VMH, KEGG or MetaCyc, so a group may be only a fragment of its pathway.

- 3-(4-Hydroxyphenyl)pyruvate + O2 => CO2 + Homogentisate in the cytosol. 4 Hydroxyphenylpyruvateoxygen oxidoreductase (EC 1.13.11.27), encoded by WP_073251769.1.
- O2 + Homogentisate => H+ + 4 Maleylacetoacetate in the cytosol. Homogentisateoxygen 1 2 oxidoreductase  decyclizing (EC 1.13.11.5), encoded by WP_073252230.1.
- 4 Maleylacetoacetate => 4 Fumarylacetoacetate in the cytosol. Maleylacetoacetate isomerase (EC 5.2.1.2), encoded by WP_073252217.1.
- H2O + 4 Fumarylacetoacetate => Acetoacetate + Fumarate + H+ in the cytosol. Fumarylacetoacetase (EC 3.7.1.2), encoded by WP_073252228.1.
- 2-Hydroxyhepta-2-4-dienedioate <=> 2-Oxohept-3-ene-1,7-dioate in the cytosol. 2-hydroxyhepta-2,4-diene-1,7-dioate isomerase, encoded by WP_073250759.1 or WP_073256594.1.
- H2O + 2-Oxohept-3-ene-1,7-dioate => 2,4-Dihydroxyhept-2-enedioate in the cytosol. 2-oxo-hept-3-ene-1,7-dioate hydratase (EC 4.2.1.-), encoded by WP_073248780.1.